Dimethylallyl diphosphate biosynthesis in Lysinibacillus composti

Class: Isoprenoid biosynthesis. Proteins placed by automatic annotation (unreviewed entries).

Sub-pathway: dimethylallyl diphosphate from (2E)-4-hydroxy-3-methylbutenyl diphosphate
Step 1 of 1: 4-hydroxy-3-methylbut-2-enyl diphosphate reductase (EC 1.17.7.4). Genes: ispH (EBB45_01980, A0A3N9UKB0)
  dimethylallyl diphosphate + 2 oxidized [2Fe-2S]-[ferredoxin] + H2O = (2E)-4-hydroxy-3-methylbut-2-enyl diphosphate + 2 reduced [2Fe-2S]-[ferredoxin] + 2 H(+) [RHEA:24825]
  isopentenyl diphosphate + 2 oxidized [2Fe-2S]-[ferredoxin] + H2O = (2E)-4-hydroxy-3-methylbut-2-enyl diphosphate + 2 reduced [2Fe-2S]-[ferredoxin] + 2 H(+) [RHEA:24488]
